L-tryptophan degradation via kynurenine pathway in Sphingomonas cavernae

Class: Amino-acid degradation. Proteins placed by automatic annotation (unreviewed entries).

Sub-pathway: L-kynurenine from L-tryptophan
Step 1 of 2: tryptophan 2,3-dioxygenase (EC 1.13.11.11). Genes: kynA (D3876_06930, A0A418WRY6)
  L-tryptophan + O2 = N-formyl-L-kynurenine [RHEA:24536]
